One subsystem of EMBL GEMs Rickettsia helvetica C9P9, a genome-scale metabolic model of Rickettsia helvetica C9P9: 6 reactions and 3 genes.
The model file names no subsystems; reactions are grouped by the subsystem or pathway that their identifiers have in BiGG, VMH, KEGG or MetaCyc, so a group may be only a fragment of its pathway.

reaction | equation | compartment | EC | gene rule | PMID
Lysine oxygenase | L-Lysine + O2 => CO2 + H+ + H2O + 5-Aminopentanamide | cytosol | 1.13.12.2 | - | -
APENTAMAH | H2O + 5-Aminopentanamide => 5-Aminopentanoate + Ammonia | cytosol | 3.5.1.30 | - | -
5-aminopentanoate:2-oxoglutarate aminotransferase | 2-Oxoglutarate + 5-Aminopentanoate <=> L-Glutamate + 5-Oxopentanoate | cytosol | 2.6.1.48 | - | -
Glutarate-semialdehyde:NAD+ oxidoreductase | H2O + NAD+ + 5-Oxopentanoate => 2 H+ + NADH + Glutarate | cytosol | 1.2.1.20 | WP_008579233.1 or WP_083831803.1 | -
Glutaryl-CoA synthetase | ATP + CoA + Glutarate => ADP + Phosphate + Glutaryl-CoA | cytosol | 6.2.1.6 | WP_010423152.1 | -
Glutaryl-CoA dehydrogenase (citosol) | FAD + H+ + Glutaryl-CoA => Crotonoyl-CoA + CO2 + FADH2 | cytosol | 1.3.99.7 | - | -

Subsystem: Lysine metabolism